Pathway: Aminoacyl-tRNA biosynthesis - Tessaracoccus defluvii
KEGG pathway tdf00970
Organism: Tessaracoccus defluvii (Prokaryotes > Bacteria > Actinomycetota > Tessaracoccus)
Genes are placed on KEGG's reference pathway by orthology. The organism may not use every step.
Class: Genetic Information Processing > Translation

## Reactions
L-Tyrosine => L-Tyrosyl-tRNA(Tyr). ATP + L-Tyrosine + tRNA(Tyr) <=> AMP + Diphosphate + L-Tyrosyl-tRNA(Tyr) (R02918, EC 6.1.1.1). Catalysed by tyrosyl-tRNA synthetase: H9L22_07200.
L-Alanine => L-Alanyl-tRNA. ATP + L-Alanine + tRNA(Ala) <=> AMP + Diphosphate + L-Alanyl-tRNA (R03038, EC 6.1.1.7). Catalysed by alanyl-tRNA synthetase: alaS (H9L22_05025).
L-Arginine => L-Arginyl-tRNA(Arg). ATP + L-Arginine + tRNA(Arg) <=> AMP + Diphosphate + L-Arginyl-tRNA(Arg) (R03646, EC 6.1.1.19). Catalysed by arginyl-tRNA synthetase: argS (H9L22_16970).
L-Asparaginyl-tRNA(Asn) => L-Aspartyl-tRNA(Asn). L-Asparaginyl-tRNA(Asn) + L-Glutamate + Orthophosphate + ADP <=> L-Aspartyl-tRNA(Asn) + L-Glutamine + ATP + H2O (R04212, EC 6.3.5.6). Catalysed by aspartyl-tRNA(Asn)/glutamyl-tRNA(Gln) amidotransferase subunit A: gatA (H9L22_04745); aspartyl-tRNA(Asn)/glutamyl-tRNA(Gln) amidotransferase subunit B: gatB (H9L22_04750).
Glutaminyl-tRNA => L-Glutamyl-tRNA(Gln). Glutaminyl-tRNA + L-Glutamate + Orthophosphate + ADP <=> L-Glutamyl-tRNA(Gln) + L-Glutamine + ATP + H2O (R03905, EC 6.3.5.7). Catalysed by aspartyl-tRNA(Asn)/glutamyl-tRNA(Gln) amidotransferase subunit A: gatA; aspartyl-tRNA(Asn)/glutamyl-tRNA(Gln) amidotransferase subunit B: gatB.
Glycine => Glycyl-tRNA(Gly). ATP + Glycine + tRNA(Gly) <=> AMP + Diphosphate + Glycyl-tRNA(Gly) (R03654, EC 6.1.1.14). Catalysed by glycyl-tRNA synthetase: H9L22_01175.
L-Isoleucine => L-Isoleucyl-tRNA(Ile). ATP + L-Isoleucine + tRNA(Ile) <=> AMP + Diphosphate + L-Isoleucyl-tRNA(Ile) (R03656, EC 6.1.1.5). Catalysed by isoleucyl-tRNA synthetase: H9L22_12225.
L-Leucine => L-Leucyl-tRNA. ATP + L-Leucine + tRNA(Leu) <=> AMP + Diphosphate + L-Leucyl-tRNA (R03657, EC 6.1.1.4). Catalysed by leucyl-tRNA synthetase: H9L22_08240.
L-Lysine => L-Lysyl-tRNA. ATP + L-Lysine + tRNA(Lys) <=> AMP + Diphosphate + L-Lysyl-tRNA (R03658, EC 6.1.1.6). Catalysed by lysyl-tRNA synthetase, class II: H9L22_16550.
L-Phenylalanine => L-Phenylalanyl-tRNA(Phe). ATP + L-Phenylalanine + tRNA(Phe) <=> AMP + Diphosphate + L-Phenylalanyl-tRNA(Phe) (R03660, EC 6.1.1.20). Catalysed by phenylalanyl-tRNA synthetase alpha chain: pheS (H9L22_07285).
L-Proline => L-Prolyl-tRNA(Pro). ATP + L-Proline + tRNA(Pro) <=> AMP + Diphosphate + L-Prolyl-tRNA(Pro) (R03661, EC 6.1.1.15). Catalysed by prolyl-tRNA synthetase: H9L22_03595.
L-Serine => L-Seryl-tRNA(Ser). ATP + L-Serine + tRNA(Ser) <=> AMP + Diphosphate + L-Seryl-tRNA(Ser) (R03662, EC 6.1.1.11). Catalysed by seryl-tRNA synthetase: serS (H9L22_12870).
L-Threonine => L-Threonyl-tRNA(Thr). ATP + L-Threonine + tRNA(Thr) <=> AMP + Diphosphate + L-Threonyl-tRNA(Thr) (R03663, EC 6.1.1.3). Catalysed by threonyl-tRNA synthetase: H9L22_05695.
L-Tryptophan => L-Tryptophanyl-tRNA(Trp). ATP + L-Tryptophan + tRNA(Trp) <=> AMP + Diphosphate + L-Tryptophanyl-tRNA(Trp) (R03664, EC 6.1.1.2). Catalysed by tryptophanyl-tRNA synthetase: trpS (H9L22_06000).
L-Valine => L-Valyl-tRNA(Val). ATP + L-Valine + tRNA(Val) <=> AMP + Diphosphate + L-Valyl-tRNA(Val) (R03665, EC 6.1.1.9). Catalysed by valyl-tRNA synthetase: valS (H9L22_07800).
L-Aspartate => L-Aspartyl-tRNA(Asp). tRNA(Asp) + L-Aspartate + ATP <=> L-Aspartyl-tRNA(Asp) + Diphosphate + AMP (R05577, EC 6.1.1.12). Catalysed by aspartyl-tRNA synthetase: aspS (H9L22_05000).
L-Serine => L-Seryl-tRNA(Sec). ATP + L-Serine + tRNA(Sec) <=> AMP + Diphosphate + L-Seryl-tRNA(Sec) (R08218, EC 6.1.1.11). Catalysed by seryl-tRNA synthetase: serS.

## Other genes on the map
H9L22_03775: tRNA-Ala [K14218]
H9L22_11180: tRNA-Ala [K14218]
H9L22_14595: tRNA-Ala [K14218]
H9L22_04525: tRNA-Arg [K14219]
H9L22_08140: tRNA-Arg [K14219]
H9L22_11260: tRNA-Arg [K14219]
H9L22_12545: tRNA-Arg [K14219]
H9L22_17950: tRNA-Arg [K14219]
H9L22_06455: tRNA-Asn [K14220]
H9L22_00995: tRNA-Asp [K14221]
H9L22_05750: tRNA-Cys [K14222]
H9L22_06935: tRNA-Gln [K14223]
H9L22_10190: tRNA-Gln [K14223]
H9L22_01000: tRNA-Glu [K14224]
H9L22_06930: tRNA-Glu [K14224]
H9L22_05755: tRNA-Gly [K14225]
H9L22_07900: tRNA-Gly [K14225]
H9L22_17010: tRNA-Gly [K14225]
H9L22_08150: tRNA-His [K14226]
H9L22_14385: tRNA-Ile [K14227]
H9L22_06750: tRNA-Leu [K14228]
H9L22_07375: tRNA-Leu [K14228]
H9L22_08355: tRNA-Leu [K14228]
H9L22_10060: tRNA-Leu [K14228]
H9L22_16825: tRNA-Leu [K14228]
H9L22_01015: tRNA-Lys [K14229]
H9L22_08320: tRNA-Lys [K14229]
H9L22_01460: tRNA-Met [K14230]
H9L22_04325: tRNA-Met [K14230]
H9L22_06320: tRNA-Ile [K14230]
H9L22_00990: tRNA-Phe [K14231]
H9L22_05355: tRNA-Pro [K14232]
H9L22_07895: tRNA-Pro [K14232]
H9L22_17640: tRNA-Pro [K14232]
H9L22_12465: tRNA-Ser [K14233]
H9L22_12705: tRNA-Ser [K14233]
H9L22_12720: tRNA-Ser [K14233]
H9L22_17570: tRNA-Ser [K14233]
H9L22_01455: tRNA-Thr [K14234]
H9L22_11485: tRNA-Thr [K14234]
H9L22_17800: tRNA-Thr [K14234]
H9L22_01505: tRNA-Trp [K14235]
H9L22_01445: tRNA-Tyr [K14236]
H9L22_05745: tRNA-Val [K14237]
H9L22_05760: tRNA-Val [K14237]
H9L22_06145: tRNA-Val [K14237]
